Folate transport and metabolism - Tolypothrix sp. PCC 7910
KEGG pathway toq04981
Organism: Tolypothrix sp. PCC 7910 (Prokaryotes > Bacteria > Cyanobacteriota > Tolypothrix)
Derived from the reference map by orthology, which does not show that the pathway is active here.
Class: Organismal Systems > Digestive system

[Genes]
* HCG51_06980: 5-formyltetrahydrofolate cyclo-ligase [K01934; EC 6.3.3.2]
* HCG51_22750: serine hydroxymethyltransferase [K00600; EC 2.1.2.1]
* HCG51_22540: DUF4346 domain-containing protein [K00560; EC 2.1.1.45]
* metH (HCG51_14890): methionine synthase [K00548; EC 2.1.1.13]
